A KEGG organism pathway
Organism: Amborella trichopoda (Eukaryotes > Plants > Basal angiosperms > Amborella family)
The steps and any description are KEGG's general ones. This genome's genes are matched to them by orthology.

Reactions
* Apigenin => Luteolin. Apigenin + [Reduced NADPH---hemoprotein reductase] + Oxygen <=> Luteolin + [Oxidized NADPH---hemoprotein reductase] + H2O (R06537, EC 1.14.14.82). Catalysed by flavonoid 3'-monooxygenase: TT7 (18428045).
* Kaempferol => Quercetin. Kaempferol + [Reduced NADPH---hemoprotein reductase] + Oxygen <=> Quercetin + [Oxidized NADPH---hemoprotein reductase] + H2O (R06538, EC 1.14.14.82). Catalysed by flavonoid 3'-monooxygenase: TT7.
* Isoquercitrin => Rutin. Isoquercitrin + UDP-L-rhamnose <=> Rutin + UDP (R04900, EC 2.4.1.159). Catalysed by flavonol-3-O-glucoside L-rhamnosyltransferase: 18438253.
* Kaempferol 3-O-glucoside => Kaempferol-3-O-rutinoside. Kaempferol 3-O-glucoside + UDP-L-rhamnose <=> Kaempferol-3-O-rutinoside + UDP (R12046, EC 2.4.1.159). Catalysed by flavonol-3-O-glucoside L-rhamnosyltransferase: 18438253.

The pathway described above: Flavone and flavonol biosynthesis - Amborella trichopoda
KEGG pathway atr00944
Class: Metabolism > Biosynthesis of other secondary metabolites
